# Cagra.4395s0200 targets

Organism: Capsella grandiflora
Source: PlantRegMap
Method: promoter motif matches that lie in conserved elements or pass the FunTFBS conservation filter

Targets with a functional binding site (FunTFBS) (186):
Cagra.0003s0038, Cagra.0026s0031, Cagra.0026s0050, Cagra.0050s0017, Cagra.0050s0050, Cagra.0086s0005, Cagra.0086s0038, Cagra.0090s0019, Cagra.0090s0020, Cagra.0104s0026, Cagra.0114s0019, Cagra.0114s0020, Cagra.0154s0027, Cagra.0157s0006, Cagra.0202s0039, Cagra.0228s0051, Cagra.0239s0010, Cagra.0239s0011, Cagra.0239s0015, Cagra.0248s0044, Cagra.0255s0042, Cagra.0277s0027, Cagra.0342s0054, Cagra.0380s0016, Cagra.0380s0017,
Cagra.0402s0045, Cagra.0402s0057, Cagra.0402s0058, Cagra.0434s0005, Cagra.0434s0047, Cagra.0483s0022, Cagra.0503s0006, Cagra.0503s0010, Cagra.0562s0042, Cagra.0568s0107, Cagra.0568s0214, Cagra.0612s0026, Cagra.0612s0073, Cagra.0612s0095, Cagra.0635s0040, Cagra.0635s0041, Cagra.0686s0004, Cagra.0686s0076, Cagra.0716s0032, Cagra.0753s0022, Cagra.0799s0040, Cagra.0799s0094, Cagra.0812s0009, Cagra.0824s0030, Cagra.0824s0031,
Cagra.0824s0098, Cagra.0834s0049, Cagra.0846s0001, Cagra.0851s0001, Cagra.0878s0014, Cagra.0891s0038, Cagra.0891s0039, Cagra.0897s0019, Cagra.0897s0020, Cagra.0925s0023, Cagra.0926s0025, Cagra.0926s0041, Cagra.0926s0045, Cagra.0926s0113, Cagra.0993s0107, Cagra.1013s0020, Cagra.1013s0021, Cagra.10399s0005, Cagra.10834s0005, Cagra.10840s0013, Cagra.11315s0002, Cagra.1131s0015, Cagra.1131s0016, Cagra.1211s0001, Cagra.1226s0093,
Cagra.1232s0017, Cagra.1305s0012, Cagra.1310s0011, Cagra.1317s0019, Cagra.1317s0071, Cagra.13489s0003, Cagra.1361s0002, Cagra.1361s0016, Cagra.1361s0032, Cagra.1361s0033, Cagra.1361s0047, Cagra.1365s0094, Cagra.1372s0018, Cagra.1393s0004, Cagra.1398s0034, Cagra.1427s0006, Cagra.15018s0003, Cagra.1504s0030, Cagra.1508s0051, Cagra.1508s0052, Cagra.1535s0009, Cagra.1561s0003, Cagra.1561s0004, Cagra.1561s0016, Cagra.1629s0014,
Cagra.1629s0066, Cagra.1655s0003, Cagra.1671s0111, Cagra.1671s0210, Cagra.1671s0292, Cagra.1681s0005, Cagra.1695s0033, Cagra.1696s0055, Cagra.1696s0056, Cagra.1725s0039, Cagra.1725s0097, Cagra.1725s0098, Cagra.1731s0004, Cagra.1742s0024, Cagra.1772s0025, Cagra.1953s0001, Cagra.1961s0009, Cagra.1961s0010, Cagra.1961s0053, Cagra.1981s0013, Cagra.2021s0006, Cagra.2235s0036, Cagra.2238s0008, Cagra.22847s0002, Cagra.2387s0005,
Cagra.2387s0007, Cagra.23907s0009, Cagra.2438s0015, Cagra.2460s0016, Cagra.2519s0030, Cagra.2636s0010, Cagra.2662s0005, Cagra.2662s0006, Cagra.2864s0007, Cagra.2991s0010, Cagra.2991s0028, Cagra.2991s0029, Cagra.3132s0018, Cagra.3132s0019, Cagra.3217s0005, Cagra.3346s0013, Cagra.3346s0017, Cagra.3356s0064, Cagra.3364s0003, Cagra.3432s0008, Cagra.3434s0001, Cagra.3501s0072, Cagra.3517s0053, Cagra.3527s0029, Cagra.3568s0001,
Cagra.3598s0009, Cagra.3807s0003, Cagra.4031s0044, Cagra.4031s0045, Cagra.4138s0028, Cagra.4237s0016, Cagra.4237s0017, Cagra.4440s0007, Cagra.4497s0012, Cagra.4553s0015, Cagra.4610s0001, Cagra.4824s0003, Cagra.4909s0043, Cagra.5414s0004, Cagra.5557s0006, Cagra.5954s0005, Cagra.5954s0007, Cagra.6133s0025, Cagra.6133s0026, Cagra.6160s0010, Cagra.6357s0007, Cagra.6624s0028, Cagra.6624s0041, Cagra.6624s0042, Cagra.6745s0002,
Cagra.6745s0005, Cagra.6777s0012, Cagra.6777s0015, Cagra.6845s0059, Cagra.7623s0001, Cagra.7654s0007, Cagra.8193s0003, Cagra.8477s0008, Cagra.8563s0005, Cagra.8807s0002, Cagra.9729s0001

Targets with a motif in a conserved element (304):
Cagra.2098s0054, Cagra.8164s0009, Cagra.2238s0064, Cagra.1961s0079, Cagra.4396s0007, Cagra.0537s0019, Cagra.0483s0033, Cagra.4586s0007, Cagra.0133s0036, Cagra.1211s0012, Cagra.0551s0031, Cagra.1744s0020, Cagra.4395s0201, Cagra.4909s0004, Cagra.3706s0007, Cagra.1043s0002, Cagra.5497s0024, Cagra.1085s0061, Cagra.0568s0124, Cagra.1777s0010, Cagra.1757s0009, Cagra.2252s0010, Cagra.3527s0012, Cagra.0430s0055, Cagra.0736s0023,
Cagra.0716s0062, Cagra.1194s0002, Cagra.9801s0014, Cagra.4849s0015, Cagra.4909s0047, Cagra.1201s0003, Cagra.1787s0006, Cagra.1043s0042, Cagra.20943s0005, Cagra.0053s0008, Cagra.0086s0013, Cagra.0844s0020, Cagra.3745s0018, Cagra.4399s0009, Cagra.0891s0055, Cagra.1961s0061, Cagra.1022s0003, Cagra.0456s0004, Cagra.2098s0024, Cagra.3807s0001, Cagra.0259s0007, Cagra.0753s0027, Cagra.6622s0010, Cagra.2494s0015, Cagra.2622s0001,
Cagra.1415s0013, Cagra.3706s0006, Cagra.0096s0016, Cagra.1194s0046, Cagra.2692s0033, Cagra.0483s0076, Cagra.1961s0075, Cagra.0807s0027, Cagra.0769s0005, Cagra.4273s0011, Cagra.2236s0028, Cagra.2248s0003, Cagra.0007s0006, Cagra.2848s0041, Cagra.2515s0047, Cagra.1961s0039, Cagra.0259s0005, Cagra.1225s0025, Cagra.1981s0026, Cagra.2515s0057, Cagra.0824s0072, Cagra.1097s0009, Cagra.15822s0014, Cagra.16178s0002, Cagra.1131s0027,
Cagra.0448s0005, Cagra.0418s0007, Cagra.1671s0282, Cagra.1268s0013, Cagra.1952s0032, Cagra.0380s0018, Cagra.1189s0025, Cagra.3343s0003, Cagra.7786s0008, Cagra.0448s0032, Cagra.0799s0026, Cagra.16943s0001, Cagra.2849s0011, Cagra.0147s0030, Cagra.6152s0002, Cagra.1226s0086, Cagra.1383s0013, Cagra.1508s0174, Cagra.0056s0004, Cagra.0007s0071, Cagra.1957s0007, Cagra.0342s0006, Cagra.1443s0013, Cagra.0342s0010, Cagra.3744s0004,
Cagra.1968s0112, Cagra.1707s0002, Cagra.0430s0054, Cagra.1383s0082, Cagra.2240s0034, Cagra.1232s0006, Cagra.0434s0037, Cagra.1383s0018, Cagra.0027s0006, Cagra.0558s0013, Cagra.1742s0009, Cagra.0650s0005, Cagra.0888s0022, Cagra.1889s0013, Cagra.1597s0009, Cagra.0736s0037, Cagra.10510s0007, Cagra.0664s0018, Cagra.0050s0068, Cagra.0448s0006, Cagra.0114s0056, Cagra.0133s0029, Cagra.1085s0045, Cagra.3501s0122, Cagra.3694s0005,
Cagra.12978s0004, Cagra.1850s0004, Cagra.2625s0023, Cagra.1961s0001, Cagra.1336s0013, Cagra.3501s0051, Cagra.4190s0003, Cagra.0753s0041, Cagra.1043s0001, Cagra.18132s0001, Cagra.0799s0093, Cagra.4538s0006, Cagra.0239s0026, Cagra.1393s0006, Cagra.2637s0003, Cagra.2767s0003, Cagra.1725s0089, Cagra.0096s0022, Cagra.6160s0029, Cagra.21096s0002, Cagra.0716s0008, Cagra.0686s0029, Cagra.5118s0024, Cagra.1013s0006, Cagra.6845s0005,
Cagra.2098s0053, Cagra.1399s0003, Cagra.0664s0042, Cagra.0596s0016, Cagra.0050s0124, Cagra.14503s0006, Cagra.0007s0005, Cagra.6942s0038, Cagra.2007s0013, Cagra.1189s0027, Cagra.5650s0017, Cagra.0216s0004, Cagra.27134s0001, Cagra.11598s0001, Cagra.3519s0010, Cagra.1226s0076, Cagra.0551s0032, Cagra.3125s0002, Cagra.0096s0089, Cagra.4190s0002, Cagra.1671s0331, Cagra.22718s0003, Cagra.2692s0019, Cagra.2315s0010, Cagra.2515s0056,
Cagra.4031s0010, Cagra.2848s0042, Cagra.1361s0045, Cagra.0551s0034, Cagra.5494s0005, Cagra.1157s0023, Cagra.8005s0025, Cagra.12113s0003, Cagra.9128s0001, Cagra.2093s0006, Cagra.1671s0087, Cagra.0612s0060, Cagra.20893s0007, Cagra.0154s0005, Cagra.4491s0002, Cagra.1508s0138, Cagra.0897s0028, Cagra.3527s0013, Cagra.0596s0053, Cagra.4456s0004, Cagra.1517s0042, Cagra.3373s0006, Cagra.0134s0010, Cagra.0562s0043, Cagra.6011s0017,
Cagra.7286s0002, Cagra.2238s0089, Cagra.1336s0022, Cagra.10745s0005, Cagra.1671s0199, Cagra.4395s0222, Cagra.0114s0044, Cagra.0483s0087, Cagra.3356s0056, Cagra.1889s0012, Cagra.6011s0025, Cagra.3373s0050, Cagra.1968s0051, Cagra.0003s0025, Cagra.0612s0022, Cagra.2849s0012, Cagra.3467s0017, Cagra.1399s0004, Cagra.4586s0003, Cagra.0551s0060, Cagra.6943s0030, Cagra.1232s0004, Cagra.2093s0008, Cagra.2007s0041, Cagra.2231s0013,
Cagra.0578s0027, Cagra.3528s0008, Cagra.5341s0005, Cagra.12076s0008, Cagra.6263s0002, Cagra.7242s0006, Cagra.0096s0090, Cagra.1597s0003, Cagra.1508s0173, Cagra.2007s0043, Cagra.5249s0001, Cagra.7254s0003, Cagra.0430s0021, Cagra.1013s0005, Cagra.0003s0005, Cagra.4622s0007, Cagra.1080s0007, Cagra.2438s0025, Cagra.0062s0036, Cagra.1671s0075, Cagra.7786s0009, Cagra.0736s0009, Cagra.0026s0079, Cagra.0053s0007, Cagra.0050s0125,
Cagra.0605s0060, Cagra.5120s0005, Cagra.3706s0004, Cagra.0342s0011, Cagra.1383s0049, Cagra.0578s0087, Cagra.0380s0014, Cagra.0594s0008, Cagra.0056s0003, Cagra.1725s0096, Cagra.0450s0014, Cagra.3519s0009, Cagra.0925s0072, Cagra.2098s0025, Cagra.2117s0065, Cagra.0917s0024, Cagra.0753s0026, Cagra.0062s0033, Cagra.0096s0068, Cagra.0434s0041, Cagra.12428s0009, Cagra.0537s0020, Cagra.14108s0003, Cagra.1597s0016, Cagra.1569s0006,
Cagra.1383s0012, Cagra.6152s0001, Cagra.0824s0079, Cagra.1671s0242, Cagra.2179s0040, Cagra.1383s0019, Cagra.0568s0241, Cagra.2519s0049, Cagra.0834s0057, Cagra.9332s0001, Cagra.2692s0015, Cagra.2350s0102, Cagra.0327s0003, Cagra.18315s0006, Cagra.1535s0021, Cagra.2238s0090, Cagra.2552s0019, Cagra.1671s0308, Cagra.1961s0087, Cagra.1195s0005, Cagra.1085s0046, Cagra.0007s0070, Cagra.0007s0001, Cagra.3126s0013, Cagra.0096s0087,
Cagra.0096s0023, Cagra.0427s0005, Cagra.3501s0158, Cagra.0568s0158
